Organism: Asparagus officinalis
Source: MapMan bin assignment (PLAZA 5.0)

Genes assigned to this bin (1):
- evm.TU.AsparagusV1_03.1387.V1.1

MapMan bin: Protein modification > targeting peptide maturation > mitochondrion > IMP inner mitochondrial membrane signal peptidase heterodimer > component IMP1
Identifier: 18.11.2.1.1
Parent bin: Protein modification > targeting peptide maturation > mitochondrion > IMP inner mitochondrial membrane signal peptidase heterodimer
